# One carbon pool by folate - Sutterella wadsworthensis
KEGG pathway sws00670
Organism: Sutterella wadsworthensis (Prokaryotes > Bacteria > Betaproteobacteria > Sutterella)
Derived from the reference map by orthology, which does not show that the pathway is active here.
Class: Metabolism > Metabolism of cofactors and vitamins

C1-unit interconversion, prokaryotes (module M00140, complete in this genome)
(1) Tetrahydrofolate <=> 5,10-Methylenetetrahydrofolate. 5,10-Methylenetetrahydrofolate + Glycine + H2O <=> Tetrahydrofolate + L-Serine (R00945, EC 2.1.2.1). Catalysed by glycine hydroxymethyltransferase: I6J16_09550.
(2) 5,10-Methylenetetrahydrofolate <=> 5,10-Methenyltetrahydrofolate. 5,10-Methylenetetrahydrofolate + NADP+ <=> 5,10-Methenyltetrahydrofolate + NADPH (R01220, EC 1.5.1.5). Catalysed by methylenetetrahydrofolate dehydrogenase (NADP+) / methenyltetrahydrofolate cyclohydrolase: folD (I6J16_08265).
(3) 5,10-Methenyltetrahydrofolate <=> 10-Formyltetrahydrofolate. 5,10-Methenyltetrahydrofolate + H2O <=> 10-Formyltetrahydrofolate + H+ (R01655, EC 3.5.4.9). Catalysed by methylenetetrahydrofolate dehydrogenase (NADP+) / methenyltetrahydrofolate cyclohydrolase: folD.
(4) 10-Formyltetrahydrofolate <=> Tetrahydrofolate. Tetrahydrofolate + Formate + ATP <=> ADP + Orthophosphate + 10-Formyltetrahydrofolate (R00943, EC 6.3.4.3). Catalysed by formate--tetrahydrofolate ligase: I6J16_06785.

Further reactions
  5,10-Methylenetetrahydrofolate <=> Dihydrofolate. dUMP + 5,10-Methylenetetrahydrofolate <=> Dihydrofolate + dTMP (R02101, EC 2.1.1.45). Catalysed by thymidylate synthase: thyA (I6J16_01945).
  Dihydrofolate <=> Tetrahydrofolate. Tetrahydrofolate + NAD+ <=> Dihydrofolate + NADH + H+ (R00936, EC 1.5.1.3). Catalysed by dihydrofolate reductase: I6J16_01940.
  Dihydrofolate <=> Tetrahydrofolate. Tetrahydrofolate + NADP+ <=> Dihydrofolate + NADPH + H+ (R00939, EC 1.5.1.3). Catalysed by dihydrofolate reductase: I6J16_01940.
  Folinic acid => 5,10-Methenyltetrahydrofolate. ATP + Folinic acid + H+ <=> ADP + Orthophosphate + 5,10-Methenyltetrahydrofolate (R02301, EC 6.3.3.2). Catalysed by 5-formyltetrahydrofolate cyclo-ligase: I6J16_10900.
  5,10-Methenyltetrahydrofolate => Tetrahydrofolate. 5'-Phosphoribosylglycinamide + 5,10-Methenyltetrahydrofolate + H2O <=> 5'-Phosphoribosyl-N-formylglycinamide + Tetrahydrofolate (R04326, EC 2.1.2.2). Catalysed by phosphoribosylglycinamide formyltransferase 1: I6J16_08015.
  10-Formyltetrahydrofolate => Tetrahydrofolate. L-Methionyl-tRNA + 10-Formyltetrahydrofolate <=> Tetrahydrofolate + N-Formylmethionyl-tRNA (R03940, EC 2.1.2.9). Catalysed by methionyl-tRNA formyltransferase: I6J16_10735.
  10-Formyltetrahydrofolate <=> Tetrahydrofolate. 10-Formyltetrahydrofolate + 5'-Phosphoribosylglycinamide <=> Tetrahydrofolate + 5'-Phosphoribosyl-N-formylglycinamide (R04325, EC 2.1.2.2). Catalysed by phosphoribosylglycinamide formyltransferase 1: I6J16_08015.
  10-Formyltetrahydrofolate <=> Tetrahydrofolate. 10-Formyltetrahydrofolate + 1-(5'-Phosphoribosyl)-5-amino-4-imidazolecarboxamide <=> Tetrahydrofolate + 1-(5'-Phosphoribosyl)-5-formamido-4-imidazolecarboxamide (R04560, EC 2.1.2.3). Catalysed by phosphoribosylaminoimidazolecarboxamide formyltransferase / IMP cyclohydrolase: purH (I6J16_11500).
  Folate => Tetrahydrofolate. Tetrahydrofolate + 2 NAD+ <=> Folate + 2 NADH + 2 H+ (R00937, EC 1.5.1.3). Catalysed by dihydrofolate reductase: I6J16_01940.
  Folate => Tetrahydrofolate. Tetrahydrofolate + 2 NADP+ <=> Folate + 2 NADPH + 2 H+ (R00940, EC 1.5.1.3). Catalysed by dihydrofolate reductase: I6J16_01940.
  Folate <=> Dihydrofolate. Dihydrofolate + NAD+ <=> Folate + NADH + H+ (R02235, EC 1.5.1.3). Catalysed by dihydrofolate reductase: I6J16_01940.
  Folate <=> Dihydrofolate. Dihydrofolate + NADP+ <=> Folate + NADPH + H+ (R02236, EC 1.5.1.3). Catalysed by dihydrofolate reductase: I6J16_01940.

Modules complete in this genome
  Tetrahydrofolate biosynthesis, GTP => THF (M00126)
  C1-unit interconversion, prokaryotes (M00140)
